Pathway: Lysosome - Turicibacter sanguinis
KEGG pathway tsg04142
Organism: Turicibacter sanguinis (Prokaryotes > Bacteria > other Bacillota > Turicibacter)
Projected from a reference pathway through KEGG orthologs, so not all of it need apply to this organism.
Class: Cellular Processes > Transport and catabolism

[Genes]
* HLK68_03805: alpha-L-fucosidase [K01206; EC 3.2.1.51]
* HLK68_05925: alpha-L-fucosidase [K01206; EC 3.2.1.51]
* HLK68_11395: N(4)-(beta-N-acetylglucosaminyl)-L-asparaginase [K01444; EC 3.5.1.26]
